Siroheme biosynthesis in Pseudoalteromonas rubra

Class: Porphyrin-containing compound metabolism. Proteins placed by automatic annotation (unreviewed entries).

Sub-pathway: precorrin-2 from uroporphyrinogen III
Step 1 of 1: uroporphyrinogen-III C-methyltransferase (EC 2.1.1.107); precorrin-2 dehydrogenase (EC 1.3.1.76); sirohydrochlorin ferrochelatase (EC 4.99.1.4). Genes: cysG (TW77_04805, A0A0F4QVN1)
  uroporphyrinogen III + 2 S-adenosyl-L-methionine = precorrin-2 + 2 S-adenosyl-L-homocysteine + H(+) [RHEA:32459]
  precorrin-2 + NAD(+) = sirohydrochlorin + NADH + 2 H(+) [RHEA:15613]
  siroheme + 2 H(+) = sirohydrochlorin + Fe(2+) [RHEA:24360]
